# Homologous recombination - Borreliella californiensis
KEGG pathway bcaf03440
Organism: Borreliella californiensis (Prokaryotes > Bacteria > Spirochaetota > Borreliella)
Projected from a reference pathway through KEGG orthologs, so not all of it need apply to this organism.
Only part of this genome's gene assignments is listed here.
Class: Genetic Information Processing > Replication and repair

Homologous recombination (HR) is essential for the accurate repair of DNA double-strand breaks (DSBs), potentially lethal lesions. HR takes place in the late S-G2 phase of the cell cycle and involves the generation of a single-stranded region of DNA, followed by strand invasion, formation of a Holliday junction, DNA synthesis using the intact strand as a template, branch migration and resolution. It is investigated that RecA/Rad51 family proteins play a central role. The breast cancer susceptibility protein Brca2 and the RecQ helicase BLM (Bloom syndrome mutated) are tumor suppressors that maintain genome integrity, at least in part, through HR.

Genes
* pnp (QIA17_04595): polyribonucleotide nucleotidyltransferase [K00962; EC 2.7.7.8]
* dnaB (QIA17_01080): replicative DNA helicase [K02314; EC 5.6.2.3]
* dnaG (QIA17_04110): DNA primase [K02316; EC 2.7.7.101]
* polA (QIA17_03255): DNA polymerase I [K02335; EC 2.7.7.7]
* dnaE (QIA17_03415): DNA polymerase III subunit alpha [K02337; EC 2.7.7.7]
* dnaN (QIA17_02705): DNA polymerase III subunit beta [K02338; EC 2.7.7.7]
* holA (QIA17_02790): DNA polymerase III subunit delta [K02340; EC 2.7.7.7]
* ruvB (QIA17_00645): holliday junction DNA helicase RuvB [K03551; EC 5.6.2.4]
* recA (QIA17_01180): recombination protein RecA [K03553]
* recD (QIA17_03715): exodeoxyribonuclease V alpha subunit [K03581; EC 3.1.11.5]
* recB (QIA17_03720): exodeoxyribonuclease V beta subunit [K03582; EC 3.1.11.5]
* recG (QIA17_03425): ATP-dependent DNA helicase RecG [K03655; EC 5.6.2.4]
* priA (QIA17_00605): primosomal protein N' (replication factor Y) (superfamily II helicase) [K04066; EC 5.6.2.4]
* recJ (QIA17_01795): single-stranded-DNA-specific exonuclease [K07462; EC 3.1.-.-]
